Organism: Hordeum vulgare
Source: MapMan bin assignment (PLAZA 5.0)

Genes assigned to this bin (5):
Horvu_MOREX_2H01G221800, Horvu_MOREX_3H01G444400, Horvu_MOREX_4H01G232600, Horvu_MOREX_4H01G484400, Horvu_MOREX_2H01G688200

MapMan bin: Carbohydrate metabolism > nucleotide sugar biosynthesis > UDP-L-arabinose biosynthesis > UDP-L-arabinose mutase
Identifier: 3.13.7.3
Parent bin: Carbohydrate metabolism > nucleotide sugar biosynthesis > UDP-L-arabinose biosynthesis
